A KEGG organism pathway
Organism: Methylovirgula sp. HY1 (Prokaryotes > Bacteria > Alphaproteobacteria > Methylovirgula)
The steps and any description are KEGG's general ones. This genome's genes are matched to them by orthology.
Only part of this genome's gene assignments is listed here.

Reactions
- L-Leucine <=> 4-Methyl-2-oxopentanoate. L-Leucine + 2-Oxoglutarate <=> 4-Methyl-2-oxopentanoate + L-Glutamate (R01090, EC 2.6.1.42). Catalysed by branched-chain amino acid aminotransferase: ilvE (MHY1_02712).
- Enzyme N6-(dihydrolipoyl)lysine => Enzyme N6-(lipoyl)lysine. Enzyme N6-(dihydrolipoyl)lysine + NAD+ <=> Enzyme N6-(lipoyl)lysine + NADH + H+ (R07618, EC 1.8.1.4). Catalysed by dihydrolipoyl dehydrogenase: lpd_1 (MHY1_00662), lpd3 (MHY1_02738).
- Propanoyl-CoA => (S)-Methylmalonyl-CoA. ATP + Propanoyl-CoA + HCO3- <=> ADP + Orthophosphate + (S)-Methylmalonyl-CoA (R01859, EC 6.4.1.3). Catalysed by propionyl-CoA carboxylase alpha subunit: accA1 (MHY1_00600); propionyl-CoA carboxylase beta subunit: pccB (MHY1_00599).
- 2-Methylbut-2-enoyl-CoA => (2S,3S)-3-Hydroxy-2-methylbutanoyl-CoA. (2S,3S)-3-Hydroxy-2-methylbutanoyl-CoA <=> 2-Methylbut-2-enoyl-CoA + H2O (R04204, EC 4.2.1.17). Catalysed by enoyl-CoA hydratase: echA8 (MHY1_03234).
- Acetyl-CoA <=> Acetoacetyl-CoA. 2 Acetyl-CoA <=> CoA + Acetoacetyl-CoA (R00238, EC 2.3.1.9). Catalysed by acetyl-CoA C-acetyltransferase: phaA (MHY1_01650).
- 2-Methylprop-2-enoyl-CoA => (S)-3-Hydroxyisobutyryl-CoA. 2-Methylprop-2-enoyl-CoA + H2O <=> (S)-3-Hydroxyisobutyryl-CoA (R04224, EC 4.2.1.17). Catalysed by enoyl-CoA hydratase: echA8.
- 3-Methylcrotonyl-CoA <=> 3-Hydroxyisovaleryl-CoA. 3-Hydroxyisovaleryl-CoA <=> 3-Methylcrotonyl-CoA + H2O (R04137, EC 4.2.1.17). Catalysed by enoyl-CoA hydratase: echA8.
- Acetoacetate <=> Acetoacetyl-CoA. Succinyl-CoA + Acetoacetate <=> Succinate + Acetoacetyl-CoA (R00410, EC 2.8.3.5). Catalysed by 3-oxoacid CoA-transferase subunit A: scoA (MHY1_02580); 3-oxoacid CoA-transferase subunit B: scoB (MHY1_02579).
- L-Valine <=> 3-Methyl-2-oxobutanoic acid. L-Valine + 2-Oxoglutarate <=> 3-Methyl-2-oxobutanoic acid + L-Glutamate (R01214, EC 2.6.1.42). Catalysed by branched-chain amino acid aminotransferase: ilvE.
- 2-Methyl-3-oxopropanoate => Propanoyl-CoA. 2-Methyl-3-oxopropanoate + CoA + NAD+ <=> Propanoyl-CoA + CO2 + NADH + H+ (R00922, EC 1.2.1.27). Catalysed by malonate-semialdehyde dehydrogenase (acetylating) / methylmalonate-semialdehyde dehydrogenase: bauC (MHY1_02265).
- L-Isoleucine <=> (S)-3-Methyl-2-oxopentanoic acid. L-Isoleucine + 2-Oxoglutarate <=> (S)-3-Methyl-2-oxopentanoic acid + L-Glutamate (R02199, EC 2.6.1.42). Catalysed by branched-chain amino acid aminotransferase: ilvE.
- L-3-Aminoisobutanoate <=> (S)-Methylmalonate semialdehyde. L-Alanine + (S)-Methylmalonate semialdehyde <=> Pyruvate + L-3-Aminoisobutanoate (R04187, EC 2.6.1.18). Catalysed by beta-alanine--pyruvate transaminase: bauA (MHY1_00019).

Name of this pathway: Valine, leucine and isoleucine degradation - Methylovirgula sp. HY1
KEGG pathway mehy00280
Class: Metabolism > Amino acid metabolism
